Organism: Aminomonas paucivorans DSM 12260. Proteins placed by automatic annotation (unreviewed entries).

Member: thymidylate synthase (FAD) (EC 2.1.1.148). Genes: thyX (Apau_1256, E3CYQ3)
  dUMP + (6R)-5,10-methylene-5,6,7,8-tetrahydrofolate + NADPH + H(+) = dTMP + (6S)-5,6,7,8-tetrahydrofolate + NADP(+) [RHEA:29043]

Pathway: dTTP biosynthesis (pyrimidine metabolism) in Aminomonas paucivorans DSM 12260.
